Chorismate biosynthesis in Desmonostoc muscorum LEGE 12446

Class: Metabolic intermediate biosynthesis. Proteins placed by automatic annotation (unreviewed entries).

Sub-pathway: chorismate from D-erythrose 4-phosphate and phosphoenolpyruvate
Step 1 of 7: 3-deoxy-7-phosphoheptulonate synthase (EC 2.5.1.54). Genes: IQ276_13315 (A0A8J7DAI6), IQ276_06595 (A0A8J7DC99)
  D-erythrose 4-phosphate + phosphoenolpyruvate + H2O = 7-phospho-2-dehydro-3-deoxy-D-arabino-heptonate + phosphate [RHEA:14717]
Step 2 of 7: 3-dehydroquinate synthase (EC 4.2.3.4). Genes: aroB (IQ276_32505, A0A8J7A5F0)
  7-phospho-2-dehydro-3-deoxy-D-arabino-heptonate = 3-dehydroquinate + phosphate [RHEA:21968]
Step 3 of 7: 3-dehydroquinate dehydratase (EC 4.2.1.10). Genes: aroQ (IQ276_07115, A0A8J6ZY37)
  3-dehydroquinate = 3-dehydroshikimate + H2O [RHEA:21096]
Step 4 of 7: shikimate dehydrogenase (NADP(+)) (EC 1.1.1.25). Genes: aroE (IQ276_13550, A0A8J7DAK1)
  shikimate + NADP(+) = 3-dehydroshikimate + NADPH + H(+) [RHEA:17737]
Step 5 of 7: shikimate kinase (EC 2.7.1.71). Genes: aroK (IQ276_13640, A0A8J7D0P2)
  shikimate + ATP = 3-phosphoshikimate + ADP + H(+) [RHEA:13121]
Step 6 of 7: 3-phosphoshikimate 1-carboxyvinyltransferase (EC 2.5.1.19). Genes: aroA (IQ276_27390, A0A8J7AFI6)
  3-phosphoshikimate + phosphoenolpyruvate = 5-O-(1-carboxyvinyl)-3-phosphoshikimate + phosphate [RHEA:21256]
Step 7 of 7: chorismate synthase (EC 4.2.3.5). Genes: aroC (IQ276_14830, A0A8J7CZC7)
  5-O-(1-carboxyvinyl)-3-phosphoshikimate = chorismate + phosphate [RHEA:21020]
